EMBL GEMs Plesiocystis pacifica SIR 1: Fatty acid synthesis
Organism: Plesiocystis pacifica SIR 1
3 reactions and 2 genes.
The model file names no subsystems; reactions are grouped by the subsystem or pathway that their identifiers have in BiGG, VMH, KEGG or MetaCyc, so a group may be only a fragment of its pathway.

- Acetyl-CoA + 23 H+ + 8 Malonyl-CoA + 16 NADPH → 8 CO2 + 9 CoA + 7 H2O + 16 NADP+ + Octadecanoate (n-C18:0) in the cytosol. B-ketoacyl synthetase (octadecanoate) (EC 2.3.1.41), encoded by WP_006970324.1 and WP_006972730.1.
- Acetyl-CoA + 22 H+ + 8 Malonyl-CoA + 15 NADPH → 8 CO2 + 9 CoA + 7 H2O + 15 NADP+ + Octadecenoate (n-C18:1) in the cytosol. B-ketoacyl synthetase (n-C18:1), encoded by WP_006970324.1 and WP_006972730.1.
- Acetyl-CoA + 19 H+ + 7 Malonyl-CoA + 13 NADPH → 7 CO2 + 8 CoA + 6 H2O + Hexadecenoate (n-C16:1) + 13 NADP+ in the cytosol. B-ketoacyl synthetase (n-C16:1), encoded by WP_006970324.1 and WP_006972730.1.